CMP-3-deoxy-D-manno-octulosonate biosynthesis in Aminobacter aganoensis

Class: Nucleotide-sugar biosynthesis. Proteins placed by automatic annotation (unreviewed entries).

Sub-pathway: CMP-3-deoxy-D-manno-octulosonate from 3-deoxy-D-manno-octulosonate and CTP
Step 1 of 1: 3-deoxy-manno-octulosonate cytidylyltransferase (EC 2.7.7.38). Genes: kdsB (GGR00_001933, A0A7X0F6T8)
  3-deoxy-alpha-D-manno-oct-2-ulosonate + CTP = CMP-3-deoxy-beta-D-manno-octulosonate + diphosphate [RHEA:23448]
